AMP biosynthesis via salvage pathway in Promerops cafer

Class: Purine metabolism. Proteins placed by automatic annotation (unreviewed entries).

Sub-pathway: AMP from adenosine
Step 1 of 1: adenosine kinase (EC 2.7.1.20). Genes: Adk (PROCAF_R03441, A0A7K6XSI1)
  adenosine + ATP = AMP + ADP + H(+) [RHEA:20824]
